MapMan bin: Photosynthesis > photophosphorylation > photosystem II > photosynthetic acclimation > acclimation factor activities > acclimation factor (APE)
Species: Vanilla planifolia
Database: MapMan bin assignment (PLAZA 5.0)
Identifier: 1.1.1.5.5.2
Parent bin: Photosynthesis > photophosphorylation > photosystem II > photosynthetic acclimation > acclimation factor activities

Genes assigned to this bin (1):
- HPP92_008047
